One subsystem of EMBL GEMs Deinococcus swuensis DY59, a genome-scale metabolic model of Deinococcus swuensis DY59: 9 reactions and 2 genes.
The model file names no subsystems; reactions are grouped by the subsystem or pathway that their identifiers have in BiGG, VMH, KEGG or MetaCyc, so a group may be only a fragment of its pathway.

- 3 H+ + (S)-Methylmalonyl-CoA + 2 Nicotinamide adenine dinucleotide phosphate - reduced + Arachidic acid => CO2 + Coenzyme A + H2O + 2 Nicotinamide adenine dinucleotide phosphate + Methyl behenic acid in the cytosol. FASm220, encoded by WP_039681631.1.
- 3 H+ + (S)-Methylmalonyl-CoA + 2 Nicotinamide adenine dinucleotide phosphate - reduced + Methyl behenic acid => CO2 + Coenzyme A + H2O + 2 Nicotinamide adenine dinucleotide phosphate + Dimethyl lignoceric acid in the cytosol. FASm240, encoded by WP_039681631.1.
- 3 H+ + (S)-Methylmalonyl-CoA + 2 Nicotinamide adenine dinucleotide phosphate - reduced + Dimethyl lignoceric acid => CO2 + Coenzyme A + H2O + 2 Nicotinamide adenine dinucleotide phosphate + Tri-methyl hexacosanoate in the cytosol. FASm260, encoded by WP_039681631.1.
- 3 H+ + (S)-Methylmalonyl-CoA + 2 Nicotinamide adenine dinucleotide phosphate - reduced + Tri-methyl hexacosanoate => CO2 + Coenzyme A + H2O + 2 Nicotinamide adenine dinucleotide phosphate + Tetra-methyl octacosanoate in the cytosol. FASm280, encoded by WP_039681631.1.
- 2 H+ + 2 Tetra-methyl octacosanoate + Phthiocerol A => 2 H2O + Phthiocerol dimycocerosate A (Mtb) in the cytosol. PDIMAS, no gene assigned.
- 14 H+ + 2 Malonyl-CoA + 2 (S)-Methylmalonyl-CoA + 10 Nicotinamide adenine dinucleotide phosphate - reduced + Eicosanoyl-ACP (n-C20:0) => 2 CO2 + 4 Coenzyme A + 5 H2O + 10 Nicotinamide adenine dinucleotide phosphate + Phthiocerol precursor bound ACP in the cytosol. PREPTHS, no gene assigned.
- H2O + Phthiocerol precursor bound ACP => Acyl carrier protein + H+ + Phthiocerol precursor in the cytosol. PREPHACPH, encoded by WP_039683703.1.
- H+ + Phthiocerol precursor => CO2 + Phthiodolone in the cytosol. PHTHDLS, no gene assigned.
- S-Adenosyl-L-methionine + Nicotinamide adenine dinucleotide phosphate - reduced + Phthiodolone => S-Adenosyl-L-homocysteine + Nicotinamide adenine dinucleotide phosphate + Phthiocerol A in the cytosol. PHTHS, no gene assigned.

Subsystem: Membrane Metabolism